RNA processing > pre-mRNA splicing > U12-type-intron-specific minor spliceosome > U11/U12 small nuclear ribonucleoprotein particle (snRNP) > protein factor (U11/U12-65K)
Lupinus albus, MapMan bin assignment (PLAZA 5.0)

Identifier: 16.2.4.2.4
Parent bin: RNA processing > pre-mRNA splicing > U12-type-intron-specific minor spliceosome > U11/U12 small nuclear ribonucleoprotein particle (snRNP)

Genes assigned to this bin (1):
- Lalb_Chr14g0364381
